One subsystem of EMBL GEMs Oxobacter pfennigii DSM 3222, a genome-scale metabolic model of Oxobacter pfennigii DSM 3222: 3 reactions and 3 genes.
The model file names no subsystems; reactions are grouped by the subsystem or pathway that their identifiers have in BiGG, VMH, KEGG or MetaCyc, so a group may be only a fragment of its pathway.

reaction | equation | compartment | EC | gene rule | PMID
L-alanine dehydrogenase | L-Alanine + H2O + NAD+ -> H+ + NADH + Ammonium + Pyruvate | cytosol | 1.4.1.1 | WP_054873915.1 | -
Ornithine transacetylase | N2-Acetyl-L-ornithine + L-Glutamate <-> N-Acetyl-L-glutamate + Ornithine | cytosol | 2.3.1.35 | WP_054873500.1 or WP_054874003.1 | -
Phenylacetate-CoA ligase (indoleacetate) | ATP + CoA + Indole 3 acetate -> AMP + Diphosphate + S-2-(indol-3-yl)acetyl-CoA | cytosol | - | - | -

Subsystem: Amino Acid Metabolism